Xylan Metabolism in Ohtaekwangia koreensis DSM 25262
Subsystem of EMBL GEMs Ohtaekwangia koreensis DSM 25262, a genome-scale metabolic model of Ohtaekwangia koreensis DSM 25262. It holds 6 reactions and 3 genes.
The model file names no subsystems; reactions are grouped by the subsystem or pathway that their identifiers have in BiGG, VMH, KEGG or MetaCyc, so a group may be only a fragment of its pathway.

1. Alpha-glucuronidase, de-branching xylan
   H2O + Xylan (4 backbone units, 1 glcur side chain) <=> D-Glucuronate + Xylotetraose  (cytosol)
   Genes: WP_079690375.1

2. Exo-xylosidase
   3 H2O + Xylotetraose <=> 4 D-Xylose  (cytosol)
   Genes: WP_079686548.1

3. Exo-xylosidase
   2 H2O + Xylotriose <=> 3 D-Xylose  (cytosol)
   Genes: WP_079686548.1

4. Exo-xylosidase
   H2O + Xylobiose <=> 2 D-Xylose  (cytosol)
   Genes: WP_079686548.1

5. Xylanase (endo-acting) (extracellular)
   H2O + Xylan (12 backbone units, 3 glcur side chain) => Xylan (4 backbone units, 1 glcur side chain) + Xylan (8 backbone units, 2 glcur side chain)  (extracellular space)
   Genes: WP_079690378.1

6. Xylanase (endo-acting) (extracellular)
   H2O + Xylan (8 backbone units, 2 glcur side chain) => 2 Xylan (4 backbone units, 1 glcur side chain)  (extracellular space)
   Genes: WP_079690378.1